Nitrogen metabolism - Streptomyces tabacisoli
KEGG pathway stac00910
Organism: Streptomyces tabacisoli (Prokaryotes > Bacteria > Actinomycetota > Streptomyces)
The steps and any description are KEGG's general ones. This genome's genes are matched to them by orthology.
Only part of this genome's gene assignments is listed here.
Class: Metabolism > Energy metabolism

## Dissimilatory nitrate reduction, nitrate => ammonia (module M00530, complete in this genome)
(1) Nitrate => Nitrite. Nitrite + Acceptor + H2O <=> Nitrate + Reduced acceptor (R00798, EC 1.7.99.-). Catalysed by nitrate reductase / nitrite oxidoreductase, alpha subunit: ABII15_32060; nitrate reductase / nitrite oxidoreductase, beta subunit: narH (ABII15_32055); nitrate reductase gamma subunit: narI (ABII15_32045). Alternatively: Nitrate + Hydroquinone <=> Nitrite + Quinone + H2O (R09497, EC 1.7.5.1). Catalysed by nitrate reductase / nitrite oxidoreductase, alpha subunit: ABII15_32060; nitrate reductase / nitrite oxidoreductase, beta subunit: narH; nitrate reductase gamma subunit: narI.
(2) Nitrite => Ammonia. Ammonia + 3 NAD+ + 2 H2O <=> Nitrite + 3 NADH + 3 H+ (R00787, EC 1.7.1.15). Catalysed by nitrite reductase (NADH) large subunit: nirB (ABII15_12830); nitrite reductase (NADH) small subunit: nirD (ABII15_12835).

## Further reactions
- L-Glutamate <=> Ammonia. L-Glutamate + NAD+ + H2O <=> 2-Oxoglutarate + Ammonia + NADH + H+ (R00243, EC 1.4.1.2). Catalysed by glutamate dehydrogenase: ABII15_15590.
- L-Glutamate <=> Ammonia. L-Glutamate + NADP+ + H2O <=> 2-Oxoglutarate + Ammonia + NADPH + H+ (R00248, EC 1.4.1.13). Catalysed by glutamate synthase (NADPH) large chain: gltB (ABII15_10360).
- L-Glutamine => L-Glutamate. 2 L-Glutamate + NADP+ <=> L-Glutamine + 2-Oxoglutarate + NADPH + H+ (R00114, EC 1.4.1.13). Catalysed by glutamate synthase (NADPH) large chain: gltB.

## Other genes on the map
- ABII15_10020: MFS transporter [K02575]
- ABII15_15340: nitrate\/nitrite transporter [K02575]
- ABII15_16690: NarK family nitrate\/nitrite MFS transporter [K02575]

## Modules complete in this genome
- Dissimilatory nitrate reduction, nitrate => ammonia (M00530)
